Glycine biosynthesis in Treponema denticola ATCC 35405

Class: Amino-acid biosynthesis. Proteins placed by automatic annotation (unreviewed entries).

Sub-pathway: glycine from L-serine
Step 1 of 1: glycine hydroxymethyltransferase (EC 2.1.2.1). Genes: glyA (TDE_2668, Q73JA7)
  (6R)-5,10-methylene-5,6,7,8-tetrahydrofolate + glycine + H2O = (6S)-5,6,7,8-tetrahydrofolate + L-serine [RHEA:15481]
